AGORA2 Intestinibacter bartlettii ERR1022395: genome-scale metabolic model of Intestinibacter bartlettii ERR1022395 (version 2.01)
AGORA2 reconstructs the metabolism of human-associated microbes: drafts from KBase/ModelSEED refined with the DEMETER pipeline (Heinken et al. 2023, PMID 36658342).

The model has 1050 reactions, 962 metabolites and 642 genes. Metabolites by compartment: cytoplasm 824, extracellular 138.
Reactions are grouped by the subsystem they have in other AGORA2 strains.

Subsystems (reactions, genes):
- Glycerophospholipid metabolism: 149, 16
- Exchange/demand reaction: 149, 113
- Transport, extracellular: 145, 109
- Fatty acid synthesis: 76, 5
- Nucleotide interconversion: 37, 22
- Glycolysis/gluconeogenesis: 30, 27
- Cell wall biosynthesis: 28, 16
- Vitamin B12 metabolism: 24, 12
- Pyrimidine synthesis: 23, 17
- Folate metabolism: 22, 20
- Valine, leucine, and isoleucine metabolism: 19, 11
- Peptide metabolism: 18, 4
- Pyruvate metabolism: 15, 17
- Glycine, serine, alanine, and threonine metabolism: 15, 17
- NAD metabolism: 15, 11
- Pentose phosphate pathway: 15, 17
- Histidine metabolism: 14, 15
- Terpenoid backbone biosynthesis: 14, 8
- Arginine and proline metabolism: 13, 16
- Methionine and cysteine metabolism: 13, 17
- Ubiquinone and other terpenoid-quinone biosynthesis: 13, 0
- Starch and sucrose metabolism: 12, 7
- Phenylalanine metabolism: 12, 15
- Purine synthesis: 11, 9
- CoA synthesis: 9, 8
- Alanine and aspartate metabolism: 9, 14
- Thiamine metabolism: 9, 15
- Vitamin B2 metabolism: 9, 9
- Purine catabolism: 8, 6
- Respiration: 8, 12
- Pyrimidine catabolism: 8, 6
- Glyoxylate and dicarboxylate metabolism: 8, 8
- Aminosugar metabolism: 7, 6
- Glutamate metabolism: 7, 11
- Vitamin B6 metabolism: 6, 4
- Fructose and mannose metabolism: 6, 9
- Citric acid cycle: 6, 7
- Heme synthesis: 5, 5
- Lysine metabolism: 5, 8
- Pentose and glucuronate interconversions: 5, 4
- Tyrosine metabolism: 5, 9
- Glutathione metabolism: 4, 7
- Urea cycle: 4, 3
- Nucleotide salvage pathway: 4, 5
- Cholesterol metabolism: 4, 3
- Galactose metabolism: 4, 4
- Beta-alanine metabolism: 3, 1
- Butanoate metabolism: 3, 6
- Propanoate metabolism: 3, 3
- Fatty acid oxidation: 2, 3
- tRNA Charging: 2, 2
- Nitrogen metabolism: 2, 1
- ROS detoxification: 2, 3
- Biotin metabolism: 1, 3
- Tetrahydrobiopterin metabolism: 1, 1
- Miscellaneous: 1, 1
- Naphthalene degradation: 1, 1
- Oxidative phosphorylation: 1, 1
- Plant polysaccharide degradation: 1, 2
- Lipoate metabolism: 1, 1
- Biosynthesis of siderophore group nonribosomal peptides: 1, 1
- Selenoamino acid metabolism: 1, 1
- Sulfur metabolism: 1, 3
- Reactions with no subsystem: 1, 0